DTDP-L-rhamnose biosynthesis in Phytohabitans flavus

Class: Carbohydrate biosynthesis. Proteins placed by automatic annotation (unreviewed entries).

Other members. Genes: rmlD (Pflav_035300, A0A6F8XTH5), Pflav_086530 (A0A6F8Y893)
